Organism: Escherichia coli (strain K12)
Category: Metabolite Pathway / Metabolic
Propagated by homology from SMP0000837

Summary
The biosynthesis of threonine starts with oxalacetic acid interacting with an L-glutamic acid through an aspartate aminotransferase resulting in a oxoglutaric acid and an L-aspartic acid. The latter compound is then phosphorylated by an ATP driven Aspartate kinase resulting in an a release of an ADP and an L-aspartyl-4-phosphate. L-aspartyl-4-phosphate then interacts with a hydrogen ion through an NADPH driven aspartate semialdehyde dehydrogenase resulting in the release of a phosphate, an NADP and a L-aspartate-semialdehyde. The latter compound interacts with a hydrogen ion through a NADPH driven aspartate kinase / homoserine dehydrogenase resulting in the release of an NADP and a L-homoserine. L-homoserine is phosphorylated through an ATP driven homoserine kinase resulting in the release of an ADP, a hydrogen ion and a O-phosphohomoserine. O-phosphohomoserine then interacts with a water molecule and threonine synthase resulting in the release of a phosphate and an L-threonine.

Reactions among these elements
1. a [protein]-(L-serine/L-threonine)  + Adenosine triphosphate => a [protein]-(L-serine/L-threonine) phosphate + Adenosine diphosphate + Hydrogen Ion; enzyme: serine/threonine protein kinase (srkA)
2. L-Aspartate-semialdehyde + Hydrogen Ion + NADPH => NADP + L-Homoserine; enzyme: aspartate kinase / homoserine dehydrogenase (metL, thrA)

Proteins
8-amino-7-oxononanoate synthase (bioF, P12998); Serine transporter (sdaC, P0AAD6); Aromatic-amino-acid aminotransferase (tyrB, P04693); Bifunctional aspartokinase/homoserine dehydrogenase 1 (thrA, P00561); USG-1 protein (usg, P08390); Bifunctional aspartokinase/homoserine dehydrogenase 2 (metL, P00562); 4-diphosphocytidyl-2-C-methyl-D-erythritol kinase (ispE, P62615); serine/threonine protein kinase (srkA, P0C0K3); L-threonine dehydratase

Genes in the diagram
ydjL, tdcB, rdoA

Compounds and other labels in the diagram
a [protein]-(L-serine/L-threonine) ; a [protein]-(L-serine/L-threonine) phosphate; Acetyl-CoA; Adenosine diphosphate; Adenosine triphosphate; Alcohol; Aminomalonic acid; Bifunctional aspartokinase/homoserine dehydrogenase 2; Calcium; Coenzyme A; Glycine; Hydrogen Ion; L-2-Amino-3-oxobutanoic acid; L-Aspartate-semialdehyde; L-Aspartic acid; L-Aspartyl-4-phosphate; L-Glutamic acid; L-Homoserine; L-Threonine; NAD; NADH; NAD  H+; NADP; NADPH; O-Phosphohomoserine; Oxalacetic acid; Oxoglutaric acid; Phosphate; Protein; Pyridoxal 5'-phosphate; Water; Zinc (II) ion

References
PMID 7881552, PMID 8346018, PMID 9278503

Pathway: Threonine Biosynthesis (SMP0396279, PW406699)